CTP biosynthesis via de novo pathway in Acinetobacter variabilis

Class: Pyrimidine metabolism. Proteins placed by automatic annotation (unreviewed entries).

Sub-pathway: UDP from UMP (UMPK route)
Step 1 of 1: UMP kinase (EC 2.7.4.22). Genes: pyrH (F969_03374, N9MJC1)
  UMP + ATP = UDP + ADP [RHEA:24400]

Sub-pathway: CTP from UDP
Step 2 of 2: CTP synthase (glutamine hydrolyzing) (EC 6.3.4.2). Genes: pyrG (F969_02192, N8VH11)
  UTP + L-glutamine + ATP + H2O = CTP + L-glutamate + ADP + phosphate + 2 H(+) [RHEA:26426]
  L-glutamine + H2O = L-glutamate + NH4(+) [RHEA:15889]
  UTP + NH4(+) + ATP = CTP + ADP + phosphate + 2 H(+) [RHEA:16597]
